Pathway: Shigellosis - Photorhabdus asymbiotica
KEGG pathway pay05131
Organism: Photorhabdus asymbiotica (Prokaryotes > Bacteria > Enterobacteria > Photorhabdus)
Derived from the reference map by orthology, which does not show that the pathway is active here.
Class: Human Diseases > Infectious disease: bacterial

Shigellosis, or bacillary dysentery, is an intestinal infection caused by Shigella, a genus of enterobacteria. Shigella are potential food-borne pathogens that are capable of colonizing the intestinal epithelium by exploiting epithelial-cell functions and circumventing the host innate immune response. During basolateral entry into the host-cell cytoplasm, Shigella deliver a subset of effectors into the host cells through the type III secretion system. The effectors induce membrane ruffling through the stimulation of the Rac1-WAVE-Arp2/3 pathway, enabling bacterial entry into the epithelial cells. During multiplication within the cells, Shigella secrete another subset of effectors. VirG induces actin polymerization at one pole of the bacteria, allowing the bacteria to spread intracellularly and to infect adjacent cells. OspF, OspG and IpaH(9.8) downregulate the production of proinflammatory cytokines such as IL-8, helping bacteria circumvent the innate immune response.

Interactions and regulation (reference wiring, genes placed by orthology):
Key: -> activation, -| inhibition, => induced expression, =| repressed expression, --- binding, -+- dissociation, ..> indirect effect, -/- lost interaction, ... state change.
PAU_01919 [ipgD] -> 1-Phosphatidyl-1D-myo-inositol 5-phosphate

Genes:
fliC (PAU_02609): flagellin (flic) [K02406]
sctF (PAU_01035): type iii secretion component protein sctf [K03221]
phfS (PAU_00974): major fimbrial subunit precursor [K07345]
lpfA (PAU_02406): similar to fimbrial subunit type 1 [K07345]
PAU_03857: conserved hypothetical protein [K07345]
PAU_01919: phosphatidylinositol-4,5-bisphosphate 4-phosphatase [K13085; EC 3.1.3.78]
